Organism: Rattus norvegicus (translated from human by orthology)
Evidence: text mining, prediction, high-throughput screens or automatic expansion of pathway diagrams; not curated as such by hand

Text-mined or predicted regulation:
1. Egf acts on [this gene product] [BEL-Large-Corpus; PMID 17081983]
2. Transcription factors without a cited paper, each regulates transcription of [this gene product]: A0A8I5ZMQ8, A6IHU9, E2f4, Esr1, Fos, Foxa1, Gata2, Gata3, Spi1, Tfap2c [PAZAR, DoRothEA confidence D]; A0A8I5ZW83, A0A8I6AE94, A0A8I6AMA1, A6HRJ3, A6HTZ6, A6IUK8, A6JX14, A6K2T4, A6KCI3, A6KIC0, Arid3a, Atf3, Atf7, Bhlhe40, Cebpd, Clock, Creb1, Creb3l1, Cux1, Ebf1, Esrra, Etv1, Etv4, Fli1, Fosl2, Foxk2, Gata1, Gata4, Gata6, Hbp1, Hhex, Hnf4g, Hsf1, Ikzf1, Irf1, Irf2, Jund, Kdm5b, Klf1, Klf5, Klf6, Max, Maz, Mbd3, Mxi1, Mynn, Neurod1, Nfe2, Nr2f1, Nr2f2, Nr5a2, Nrf1, Rxra, Sox13, Sox6, Sox9, Sp1, Tbp, Tcf12, Tcf7l2, Tgif2, Thap1, Twist1, Yy1, Zfp658, Zhx2, Zkscan1 [ReMap, DoRothEA confidence D]; Egr1, Hnf4a, Zfp263 [PAZAR, ReMap, DoRothEA confidence B]; Myc, Nfic, Nr1h2, Zbtb7a [ARACNe-GTEx, ReMap, DoRothEA confidence C]; Prdm14 [HOCOMOCO, PAZAR, ReMap, DoRothEA confidence B]; Sp4 [HOCOMOCO, JASPAR, ReMap, DoRothEA confidence C]

Target: Cdc42ep4
Identifier: A0A8I5Y758